Pathway: Phosphonate and phosphinate metabolism - Rasiella rasia
KEGG pathway mgel00440
Organism: Rasiella rasia (Prokaryotes > Bacteria > Bacteroidota > Rasiella)
Projected from a reference pathway through KEGG orthologs, so not all of it need apply to this organism.
Only part of this genome's gene assignments is listed here.
Class: Metabolism > Metabolism of other amino acids

Natural products containing carbon-phosphorous bonds, so-called C-P compounds, are derivatives of phosphonate and phosphinate with substitution of alkyl group for hydrogen of phosphorus-hydrogen bonds. C-P compounds have been found in many organisms, but only protists and bacteria, mostly Actinobacteria, have biosynthetic capacity. A common reaction in the biosynthetic pathway is C-P bond forming reaction from phosphoenolpyruvate (PEP) to phosphonopyruvate (PnPy) catalyzed by PEP phosphomutase. 2-Aminoethylphosphonate (AEP) is the most abundant C-P compound in the natural world. AEP derivatives include phosphonoprotein, phosphonoglycan, and phosphonolipid. Other known C-P compounds are bioactive substances used in medicine (antibiotics) and agriculture (herbicide) such as fosfomycin, FR-33289, rhizocticin, and bialaphos.

Reactions
- alpha-D-Ribose 1,2-cyclic phosphate 5-phosphate => D-Ribose 1,5-bisphosphate. alpha-D-Ribose 1,2-cyclic phosphate 5-phosphate + H2O <=> D-Ribose 1,5-bisphosphate (R10205, EC 3.1.4.55). Catalysed by phosphoribosyl 1,2-cyclic phosphate phosphodiesterase: G5B37_03180.
